Organism: Hordeum vulgare
Source: MapMan bin assignment (PLAZA 5.0)

Genes assigned to this bin (1):
- Horvu_MOREX_3H01G417100

MapMan bin: Coenzyme metabolism > iron-sulfur cluster assembly machinery > cytosolic CIA system > assembly phase > electron donor complex > component TAH18
Identifier: 7.11.3.1.1.2
Parent bin: Coenzyme metabolism > iron-sulfur cluster assembly machinery > cytosolic CIA system > assembly phase > electron donor complex
